Organism: Winogradskyella endarachnes. Proteins placed by automatic annotation (unreviewed entries).

Member: phosphatidylglycerol--prolipoprotein diacylglyceryl transferase (EC 2.5.1.145). Genes: lgt (GN138_13460, A0A6L6UB40)
  L-cysteinyl-[prolipoprotein] + a 1,2-diacyl-sn-glycero-3-phospho-(1'-sn-glycerol) = an S-1,2-diacyl-sn-glyceryl-L-cysteinyl-[prolipoprotein] + sn-glycerol 1-phosphate + H(+) [RHEA:56712]

Pathway: lipoprotein biosynthesis (diacylglyceryl transfer) (protein modification) in Winogradskyella endarachnes.
